Predicted complex CBR4-CRAT
Organism: Homo sapiens
Complex Portal accession: CPX-13220

Components:
- CRAT (Carnitine O-acetyltransferase, UniProt P43155)
- CBR4 (3-oxoacyl-[acyl-carrier-protein] reductase, UniProt Q8N4T8)

hu.MAP: huMAP3_06667.1
Evidence: machine learning method evidence used in automatic assertion (ECO:0008004)